MapMan bin: Protein biosynthesis > ribosome biogenesis > large ribosomal subunit (LSU) > LSU processome > pre-60S ribosomal subunit nuclear export > export factor (MRT4)
Species: Aegilops tauschii
Database: MapMan bin assignment (PLAZA 5.0)
Identifier: 17.1.2.2.2.6
Parent bin: Protein biosynthesis > ribosome biogenesis > large ribosomal subunit (LSU) > LSU processome > pre-60S ribosomal subunit nuclear export

Genes assigned to this bin (1):
- AET5Gv20392000
